EMBL GEMs Geosporobacter ferrireducens IRF9: Nucleotides and nucleic acids
Organism: Geosporobacter ferrireducens IRF9
12 reactions and 4 genes.
The model file names no subsystems; reactions are grouped by the subsystem or pathway that their identifiers have in BiGG, VMH, KEGG or MetaCyc, so a group may be only a fragment of its pathway.

- H2O + 3'-AMP -> Adenosine + Phosphate in the cytosol. 3  nucleotidase  3  AMP (EC 3.1.3.6), encoded by WP_069978816.1.
- H2O + 3'-UMP -> Phosphate + Uridine in the cytosol. 3  nucleotidase  3  UMP (EC 3.1.3.6), encoded by WP_069978816.1.
- H2O + 3'-cmp -> Cytidine + Phosphate in the cytosol. 3  nucleotidase  3  cMP (EC 3.1.3.6), encoded by WP_069978816.1.
- H2O + 3'-GMP -> Guanosine + Phosphate in the cytosol. 3  nucleotidase  guanosine 3  phosphate (EC 3.1.3.6), encoded by WP_069978816.1.
- ATP + Deoxycytidine -> ADP + DCMP + H+ in the cytosol. Deoxycytidine kinase (EC 2.7.1.145, 2.7.1.213, 2.7.1.74), encoded by WP_069975667.1.
- GTP + NAD+ -> GDP + H+ + NADP+ in the cytosol. NAD kinase  GTP (EC 2.7.1.23), encoded by WP_083273354.1.
- DATP + NAD+ -> DADP + H+ + NADP+ in the cytosol. NAD kinase  dATP (EC 2.7.1.23), encoded by WP_083273354.1.
- DGTP + NAD+ -> DGDP + H+ + NADP+ in the cytosol. NAD kinase  dGTP (EC 2.7.1.23), encoded by WP_083273354.1.
- DCTP + NAD+ -> DCDP + H+ + NADP+ in the cytosol. NAD kinase  dCTP (EC 2.7.1.23), encoded by WP_083273354.1.
- DTTP + NAD+ -> DTDP + H+ + NADP+ in the cytosol. NAD kinase  dTTP (EC 2.7.1.23), encoded by WP_083273354.1.
- ATP + 2-(Formamido)-N1-(5-phospho-D-ribosyl)acetamidine -> ADP + 5-amino-1-(5-phospho-D-ribosyl)imidazole + H+ + Phosphate in the cytosol. Phosphoribosylaminoimidazole synthetase (EC 6.3.3.1), encoded by WP_069976030.1.
- 2 H2O + O2 + Urate -> Allantoin + CO2 + Hydrogen peroxide in the cytosol. Uricase (EC 1.7.3.3), no gene assigned.